A KEGG organism pathway
Organism: Yersinia canariae (Prokaryotes > Bacteria > Enterobacteria > Yersinia)
Genes are placed on KEGG's reference pathway by orthology. The organism may not use every step.

Reaction sequence 1 (genes listed for only part of it)
Step 1: L-Glutamate => 4-Aminobutanoate. L-Glutamate <=> 4-Aminobutanoate + CO2 (R00261, EC 4.1.1.15). Catalysed by glutamate decarboxylase: F0T03_19060.
Step 2: 4-Aminobutanoate <=> Succinate semialdehyde. Reaction R01648 or R10178. No gene is listed for this step.
Step 3: Succinate semialdehyde => Succinate. Succinate semialdehyde + NAD+ + H2O <=> Succinate + NADH + H+ (R00713, EC 1.2.1.16). Catalysed by succinate-semialdehyde dehydrogenase / glutarate-semialdehyde dehydrogenase: F0T03_19580. Alternatively: Succinate semialdehyde + NADP+ + H2O <=> Succinate + NADPH + H+ (R00714, EC 1.2.1.16, 1.2.1.79). Catalysed by succinate-semialdehyde dehydrogenase / glutarate-semialdehyde dehydrogenase: F0T03_19580.

Further reactions
Acetyl-CoA <=> Acetoacetyl-CoA. 2 Acetyl-CoA <=> CoA + Acetoacetyl-CoA (R00238, EC 2.3.1.9). Catalysed by acetyl-CoA C-acetyltransferase: F0T03_19975.
Acetoacetyl-CoA <=> Acetoacetate. Acetoacetyl-CoA + Acetate <=> Acetoacetate + Acetyl-CoA (R01359, EC 2.8.3.8). Catalysed by acetate CoA/acetoacetate CoA-transferase alpha subunit: atoD (F0T03_19960); acetate CoA/acetoacetate CoA-transferase beta subunit: F0T03_19965.
Succinate <=> Fumarate. Quinone + Succinate <=> Hydroquinone + Fumarate (R02164, EC 1.3.5.1). Catalysed by succinate dehydrogenase flavoprotein subunit: sdhA (F0T03_15355); succinate dehydrogenase iron-sulfur subunit: F0T03_15350; succinate dehydrogenase cytochrome b subunit: sdhC (F0T03_15365); succinate dehydrogenase membrane anchor subunit: sdhD (F0T03_15360); succinate dehydrogenase flavoprotein subunit: frdA (F0T03_02375); succinate dehydrogenase iron-sulfur subunit: F0T03_02370; succinate dehydrogenase subunit C: frdC (F0T03_02365); succinate dehydrogenase subunit D: frdD (F0T03_02360).
Pyruvate => Acetyl-CoA. Acetyl-CoA + Formate <=> CoA + Pyruvate (R00212, EC 2.3.1.54). Catalysed by formate C-acetyltransferase: pflB (F0T03_08485).
Pyruvate => (S)-2-Acetolactate. (S)-2-Acetolactate + CO2 <=> 2 Pyruvate (R00226, EC 2.2.1.6). Catalysed by acetolactate synthase I/II/III large subunit: alsS (F0T03_20895), ilvI (F0T03_03885), ilvB (F0T03_10755), F0T03_00770; acetolactate synthase I/III small subunit: ilvN (F0T03_03890), ilvN (F0T03_10750); acetolactate synthase II small subunit: ilvM (F0T03_00775).
(S)-2-Acetolactate => (R)-Acetoin. (S)-2-Acetolactate <=> (R)-Acetoin + CO2 (R02948, EC 4.1.1.5). Catalysed by acetolactate decarboxylase: budA (F0T03_20890).
(R)-Acetoin <=> (R,R)-Butane-2,3-diol. (R,R)-Butane-2,3-diol + NAD+ <=> (R)-Acetoin + NADH + H+ (R02946, EC 1.1.1.4). Catalysed by meso-butanediol dehydrogenase / (S,S)-butanediol dehydrogenase / diacetyl reductase: F0T03_01705.
Diacetyl => (R)-Acetoin. (R)-Acetoin + NAD+ <=> Diacetyl + NADH + H+ (R02855, EC 1.1.1.303). Catalysed by meso-butanediol dehydrogenase / (S,S)-butanediol dehydrogenase / diacetyl reductase: F0T03_01705.
Diacetyl => (S)-Acetoin. Diacetyl + NADH + H+ <=> (S)-Acetoin + NAD+ (R09078, EC 1.1.1.304). Catalysed by meso-butanediol dehydrogenase / (S,S)-butanediol dehydrogenase / diacetyl reductase: F0T03_01705.
(S)-Acetoin <=> (S,S)-Butane-2,3-diol. (S,S)-Butane-2,3-diol + NAD+ <=> (S)-Acetoin + NADH + H+ (R03707, EC 1.1.1.76). Catalysed by meso-butanediol dehydrogenase / (S,S)-butanediol dehydrogenase / diacetyl reductase: F0T03_01705.
Pyruvate => Acetyl-CoA. 2 Reduced ferredoxin + Acetyl-CoA + CO2 + 2 H+ <=> 2 Oxidized ferredoxin + Pyruvate + CoA (R01196, EC 1.2.7.1). Catalysed by pyruvate-ferredoxin/flavodoxin oxidoreductase: nifJ (F0T03_10560).
Butanal => Butanoyl-CoA. Butanal + CoA + NAD+ <=> Butanoyl-CoA + NADH + H+ (R01172, EC 1.2.1.10). Catalysed by acetaldehyde dehydrogenase / alcohol dehydrogenase: adhE (F0T03_11420).
Butanoyl-CoA => Crotonoyl-CoA. Butanoyl-CoA + FAD <=> FADH2 + Crotonoyl-CoA (R01175, EC 1.3.8.1). Catalysed by butyryl-CoA dehydrogenase: F0T03_01625.
Crotonoyl-CoA => Butanoyl-CoA. Butanoyl-CoA + NAD+ <=> Crotonoyl-CoA + NADH + H+ (R01171, EC 1.3.1.44). Catalysed by enoyl-[acyl-carrier protein] reductase / trans-2-enoyl-CoA reductase (NAD+): F0T03_21690.
Butanoyl-CoA <=> Butanoic acid. Butanoyl-CoA + Acetate <=> Butanoic acid + Acetyl-CoA (R01179, EC 2.8.3.8). Catalysed by acetate CoA/acetoacetate CoA-transferase alpha subunit: atoD; acetate CoA/acetoacetate CoA-transferase beta subunit: F0T03_19965.
Crotonoyl-CoA <=> (S)-3-Hydroxybutanoyl-CoA. (S)-3-Hydroxybutanoyl-CoA <=> Crotonoyl-CoA + H2O (R03026, EC 4.2.1.17). Catalysed by 3-hydroxyacyl-CoA dehydrogenase / enoyl-CoA hydratase / 3-hydroxybutyryl-CoA epimerase: fadJ (F0T03_07340); 3-hydroxyacyl-CoA dehydrogenase / enoyl-CoA hydratase / 3-hydroxybutyryl-CoA epimerase / enoyl-CoA isomerase: fadB (F0T03_01365).
(S)-3-Hydroxybutanoyl-CoA <=> Acetoacetyl-CoA. (S)-3-Hydroxybutanoyl-CoA + NAD+ <=> Acetoacetyl-CoA + NADH + H+ (R01975, EC 1.1.1.35). Catalysed by 3-hydroxyacyl-CoA dehydrogenase / enoyl-CoA hydratase / 3-hydroxybutyryl-CoA epimerase: fadJ; 3-hydroxyacyl-CoA dehydrogenase / enoyl-CoA hydratase / 3-hydroxybutyryl-CoA epimerase / enoyl-CoA isomerase: fadB.
(S)-3-Hydroxybutanoyl-CoA <=> (R)-3-Hydroxybutanoyl-CoA (R03276, EC 5.1.2.3). Catalysed by 3-hydroxyacyl-CoA dehydrogenase / enoyl-CoA hydratase / 3-hydroxybutyryl-CoA epimerase: fadJ; 3-hydroxyacyl-CoA dehydrogenase / enoyl-CoA hydratase / 3-hydroxybutyryl-CoA epimerase / enoyl-CoA isomerase: fadB.
meso-2,3-Butanediol <=> (R)-Acetoin. meso-2,3-Butanediol + NAD+ <=> (R)-Acetoin + NADH + H+ (R10505, EC 1.1.1.-). Catalysed by meso-butanediol dehydrogenase / (S,S)-butanediol dehydrogenase / diacetyl reductase: F0T03_01705.

Compounds on the reference map, across all species
Pyruvate; Acetyl-CoA; L-Glutamate; 2-Oxoglutarate; Succinate; Succinyl-CoA; Fumarate; Methanol; Butanoyl-CoA; Acetoacetate; Acetone; Succinate semialdehyde; Butanoic acid; Acetoacetyl-CoA; 4-Aminobutanoate; (S)-3-Hydroxy-3-methylglutaryl-CoA; (R)-Malate; Diacetyl; (R)-Acetoin; Crotonoyl-CoA; 4-Hydroxybutanoic acid; (R)-3-Hydroxybutanoate; (S)-3-Hydroxybutanoyl-CoA; Maleic acid; Butanal; (S)-Acetoin; Propan-2-ol; Vinylacetyl-CoA; Glutaconyl-1-CoA; Butanoylphosphate; 2-Hydroxyglutarate; (R,R)-Butane-2,3-diol; (S,S)-Butane-2,3-diol; 2-Hydroxyglutaryl-CoA; (R)-3-Hydroxybutanoyl-CoA; (R)-3-((R)-3-Hydroxybutanoyloxy)butanoate; (S)-2-Acetolactate; 1-Butanol; Poly-beta-hydroxybutyrate; 3-Butynoate; 3-Butyn-1-al; 3-Butyn-1-ol; 4-Hydroxybutyryl-CoA; Methyl acetate; meso-2,3-Butanediol; Propane; Butane

The pathway described above: Butanoate metabolism - Yersinia canariae
KEGG pathway yca00650
Class: Metabolism > Carbohydrate metabolism

Related pathways
Glycolysis / Gluconeogenesis; Citrate cycle (TCA cycle); Alanine, aspartate and glutamate metabolism; Arginine and proline metabolism; Pyruvate metabolism; Vitamin B6 metabolism
